Tetrahydrofolate interconversion in Hermetia illucens

Class: One-carbon metabolism. Proteins placed by automatic annotation (unreviewed entries).

Member: glycine hydroxymethyltransferase (EC 2.1.2.1). Genes: HERILL_LOCUS1813 (A0A7R8UD69)
  (6R)-5,10-methylene-5,6,7,8-tetrahydrofolate + glycine + H2O = (6S)-5,6,7,8-tetrahydrofolate + L-serine [RHEA:15481]
Member: methenyltetrahydrofolate cyclohydrolase (EC 3.5.4.9); formate--tetrahydrofolate ligase (EC 6.3.4.3). Genes: HERILL_LOCUS15967 (A0A7R8Z2K4)
  (6R)-5,10-methenyltetrahydrofolate + H2O = (6R)-10-formyltetrahydrofolate + H(+) [RHEA:23700]
  (6S)-5,6,7,8-tetrahydrofolate + formate + ATP = (6R)-10-formyltetrahydrofolate + ADP + phosphate [RHEA:20221]
Other members. Genes: HERILL_LOCUS10117 (A0A7R8YX16)
